Organism: Triticum aestivum
Source: MapMan bin assignment (PLAZA 5.0)

Genes assigned to this bin (3):
- LOC123060144 (cleavage stimulation factor subunit 77)
- LOC123068618 (cleavage stimulation factor subunit 77)
- LOC123077153 (cleavage stimulation factor subunit 77)

MapMan bin: RNA processing > RNA 3'-end processing > mRNA polyadenylation > Cleavage Stimulatory Factor (CstF) complex > component CstF77/Rna14
Identifier: 16.3.1.3.1
Parent bin: RNA processing > RNA 3'-end processing > mRNA polyadenylation > Cleavage Stimulatory Factor (CstF) complex
